Glycine, serine and threonine metabolism in unclassified Caecibacter (metagenomic species pangenome msp_0366)
Subsystem of Gut microbiome atlas model msp_0366, a genome-scale metabolic model of unclassified Caecibacter (metagenomic species pangenome msp_0366). It holds 18 reactions.
The model file names no subsystems; reactions are grouped by the subsystem or pathway that their identifiers have in BiGG, VMH, KEGG or MetaCyc, so a group may be only a fragment of its pathway.

- L-Serine → NH3 + Pyruvate in the cytosol. L-serine ammonia-lyase (EC 4.2.1.13, 4.3.1.15, 4.3.1.17, 4.3.1.19), no gene assigned.
- ATP + L-Aspartate + H+ ⇌ ADP + 4-Phospho-L-aspartate in the cytosol. ATP:L-aspartate 4-phosphotransferase (EC 2.7.2.4), no gene assigned.
- NADP + Phosphate + L-Aspartate4-semialdehyde ⇌ NADPH + 4-Phospho-L-aspartate in the cytosol. L-Aspartate-4-semialdehyde:NADP+ oxidoreductase (phosphorylating) (EC 1.2.1.11), no gene assigned.
- H2O + O2 + Sarcosine → H2O2 + Glycine + Formaldehyde in the cytosol. Sarcosine:oxygen oxidoreductase (demethylating) (EC 1.5.3.1), no gene assigned.
- Glycine + Acetaldehyde → L-Threonine in the cytosol. L-Threonine acetaldehyde-lyase (EC 4.1.2.5), no gene assigned.
- L-Threonine → NH3 + 2-Oxobutyrate in the cytosol. L-threonine ammonia-lyase (EC 4.3.1.19), no gene assigned.
- H2O + Cystathionine ⇌ NH3 + L-Cysteine + 2-Oxobutyrate in the cytosol. L-Cystathionine Lysteine-lyase (deaminating) (EC 4.4.1.1), no gene assigned.
- NADH + H+ + Hydroxypyruvate → NAD + Glycerate in the cytosol. D-Glycerate:NADP+ 2-oxidoreductase (EC 1.1.1.26, 1.1.1.29, 1.1.1.81), no gene assigned.
- NADPH + H+ + Hydroxypyruvate → NADP + Glycerate in the cytosol. D-Glycerate:NADP+ 2-oxidoreductase (EC 1.1.1.79, 1.1.1.81), no gene assigned.
- NADH + H+ + L-2-Amino-acetoacetate → NAD + L-Threonine in the cytosol. L-Threonine:NAD+ oxidoreductase (EC 1.1.1.103), no gene assigned.
- ATP + L-Homoserine → ADP + O-Phospho-L-homoserine in the cytosol. ATP:L-homoserine O-phosphotransferase (EC 2.7.1.39), no gene assigned.
- H2O + O-Phospho-L-homoserine → Phosphate + H+ + L-Threonine in the cytosol. O-Phospho-L-homoserine phospho-lyase (adding water) (EC 4.2.3.1, 4.2.99.2), no gene assigned.
- L-Serine + Indoleglycerol phosphate → H2O + L-Tryptophan + Glyceraldehyde3-phosphate in the cytosol. L-Serine hydro-lyase (adding indoleglycerol-phosphate) (EC 4.2.1.20), no gene assigned.
- 2-Oxoglutarate + phosphoserine ⇌ L-Glutamate + 3-Phosphonooxypyruvate in the cytosol. 3-Phosphoserine:2-oxoglutarate aminotransferase (EC 2.6.1.52), no gene assigned.
- NADH + H+ + 3-Phosphonooxypyruvate → NAD + 3-Phosphoglycerate in the cytosol. 3-Phospho-D-glycerate:NAD+ 2-oxidoreductase (EC 1.1.1.95), no gene assigned.
- L-Allothreonine → Glycine + Acetaldehyde in the cytosol. L-Allothreonine acetaldehyde-lyase (EC 4.1.2.5), no gene assigned.
- L-Serine + CDP-diacylglycerol → CMP + H+ + ps_BS in the cytosol. CDPdiacylglycerol:L-serine 3-O-phosphatidyltransferase (EC 2.7.8.8), no gene assigned.
- NAD + Dihydrolipolprotein ⇌ NADH + H+ + Lipoylprotein in the cytosol. dihydrolipoylprotein:NAD+ oxidoreductase (EC 1.8.1.4), no gene assigned.